Organism: Photobacterium malacitanum. Proteins placed by automatic annotation (unreviewed entries).

Sub-pathway: N(2)-acetyl-L-ornithine from L-glutamate
Step 1 of 4: amino-acid N-acetyltransferase (EC 2.3.1.1). Genes: argA (PMAL9190_03505, A0A1Y6MRH6)
  L-glutamate + acetyl-CoA = N-acetyl-L-glutamate + CoA + H(+) [RHEA:24292]
Step 2 of 4: acetylglutamate kinase (EC 2.7.2.8). Genes: argB (PMAL9190_02726, A0A1Y6MK18)
  N-acetyl-L-glutamate + ATP = N-acetyl-L-glutamyl 5-phosphate + ADP [RHEA:14629]
Step 3 of 4: N-acetyl-gamma-glutamyl-phosphate reductase (EC 1.2.1.38). Genes: argC (PMAL9190_02727, A0A1Y6MM85)
  N-acetyl-L-glutamate 5-semialdehyde + phosphate + NADP(+) = N-acetyl-L-glutamyl 5-phosphate + NADPH + H(+) [RHEA:21588]
Step 4 of 4: acetylornithine transaminase (EC 2.6.1.11). Genes: aruC (PMAL9190_02706, A0A1Y6MJX8)
  N(2)-acetyl-L-ornithine + 2-oxoglutarate = N-acetyl-L-glutamate 5-semialdehyde + L-glutamate [RHEA:18049]

Sub-pathway: carbamoyl phosphate from bicarbonate
Step 1 of 1: carbamoyl-phosphate synthase (glutamine-hydrolyzing) (EC 6.3.5.5). Genes: carA (PMAL9190_02971, A0A1Y6MLR9)
  hydrogencarbonate + L-glutamine + 2 ATP + H2O = carbamoyl phosphate + L-glutamate + 2 ADP + phosphate + 2 H(+) [RHEA:18633]
  L-glutamine + H2O = L-glutamate + NH4(+) [RHEA:15889]
Step 1 of 1: carbamoyl-phosphate synthase (glutamine-hydrolyzing) (EC 6.3.5.5); carbamoyl-phosphate synthase (ammonia) (EC 6.3.4.16). Genes: carB (PMAL9190_02972, A0A1Y6MLF5)
  hydrogencarbonate + L-glutamine + 2 ATP + H2O = carbamoyl phosphate + L-glutamate + 2 ADP + phosphate + 2 H(+) [RHEA:18633]
  hydrogencarbonate + NH4(+) + 2 ATP = carbamoyl phosphate + 2 ADP + phosphate + 2 H(+) [RHEA:18029]

Sub-pathway: L-arginine from L-ornithine and carbamoyl phosphate
Step 2 of 3: argininosuccinate synthase (EC 6.3.4.5). Genes: argG (PMAL9190_02725, A0A1Y6MK29)
  L-citrulline + L-aspartate + ATP = 2-(N(omega)-L-arginino)succinate + AMP + diphosphate + H(+) [RHEA:10932]
Step 3 of 3: argininosuccinate lyase (EC 4.3.2.1). Genes: argH (PMAL9190_02724, A0A1Y6MKE4)
  2-(N(omega)-L-arginino)succinate = fumarate + L-arginine [RHEA:24020]

Not placed at a step:
Other members. Genes: argR_1 (PMAL9190_03057, A0A1Y6MNS3), argR_2 (PMAL9190_03123, A0A1Y6MP59)

Pathway: L-arginine biosynthesis (amino-acid biosynthesis) in Photobacterium malacitanum.
